Lipopolysaccharide biosynthesis in Porphyromonas gulae

Class: Bacterial outer membrane biogenesis. Proteins placed by automatic annotation (unreviewed entries).

Member: 3-deoxy-8-phosphooctulonate synthase (EC 2.5.1.55). Genes: HR15_11445 (A0A0A2F6U8)
  D-arabinose 5-phosphate + phosphoenolpyruvate + H2O = 3-deoxy-alpha-D-manno-2-octulosonate-8-phosphate + phosphate [RHEA:14053]
